One subsystem of EMBL GEMs Clostridium glycyrrhizinilyticum JCM 13369, a genome-scale metabolic model of Clostridium glycyrrhizinilyticum JCM 13369: 3 reactions and 4 genes.
The model file names no subsystems; reactions are grouped by the subsystem or pathway that their identifiers have in BiGG, VMH, KEGG or MetaCyc, so a group may be only a fragment of its pathway.

- ATP + L-Glutamate + Ammonium => ADP + L-Glutamine + H+ + Phosphate in the cytosol. Glutamine synthetase (EC 6.3.1.2), encoded by ACZ42O_RS11695 [WP_054702931_1].
- 2-Oxoglutarate + L-Glutamine + H+ + NADPH => 2 L-Glutamate + NADP+ in the cytosol. Glutamate synthase (NADPH) (EC 1.4.1.13), encoded by ACZ42O_RS11685 [WP_054702932_1] and ygfK [WP_054703007_1].
- L-Glutamate + H2O + NADP+ <=> 2-Oxoglutarate + H+ + NADPH + Ammonium in the cytosol. Glutamate dehydrogenase (NADP) (EC 1.4.1.4), encoded by gdhA [WP_009266030_1].

Genes: ACZ42O_RS11695, gdhA, ACZ42O_RS11685, ygfK

Subsystem: Glutamate metabolism